pyrimidine deoxyribonucleotides dephosphorylation

Organism: Elaeis guineensis
Source: OilpalmCyc enzyme list, placed on PMN pathways by enzyme name (computationally predicted pathway/genome database)

Steps:
1. 5-hydroxy-CTP + H2O => 5-hydroxy-CMP + diphosphate + H+ (EC 3.6.1; RXN-14188)
   no enzyme is linked to this step in the database
2. dUTP + H2O => H+ + dUMP + diphosphate (EC 3.6.1.23, 3.6.1.9; DUTP-PYROP-RXN)
   no enzyme is linked to this step in the database
3. dCTP + H2O => H+ + dCMP + diphosphate (EC 3.6.1.9, 3.6.1.12, 3.6.1.65; DCTP-PYROPHOSPHATASE-RXN)
   enzyme: dCTP pyrophosphohydrolase, encoded by p5.00_sc00071_p0080, p5.00_sc00356_p0014, p5.00_sc00632_p0002, p5.00_sc00873_p0001

Genes (4): p5.00_sc00071_p0080, p5.00_sc00356_p0014, p5.00_sc00632_p0002, p5.00_sc00873_p0001

Identifier: PWY-7206
Pathway class: Metabolic Clusters; Pyrimidine Deoxyribonucleoside Degradation
Evidence in the reference record: experimental
